Carbohydrate-active enzymes of one genome, by CAZy family (locus or protein name [GenBank protein]).
Glycoside Hydrolases (GH) in 64 proteins; GlycosylTransferases (GT) in 28 proteins; Polysaccharide Lyases (PL) in 4 proteins; Carbohydrate Esterases (CE) in 3 proteins; Auxiliary Activitys (AA) in 1 proteins; Carbohydrate-Binding Modules (CBM) in 11 proteins

GH1
  KKP64_12185 [QWW16029.1]
  KKP64_01200 [QWW16982.1]
  KKP64_06290 [QWW17903.1]
  KKP64_01290 (GenA) [QWW17000.1]
  KKP64_15390 [QWW16628.1]
  KKP64_01195 [QWW16981.1]
  KKP64_08050 [QWW18225.1]
  KKP64_05130 [QWW17705.1]
GH2
  KKP64_12990 (EbgA) [QWW16182.1]
GH3
  KKP64_06265 [QWW17899.1]
GH4
  KKP64_07080 [QWW18048.1]
GH13
  KKP64_14760 [QWW16506.1]
  KKP64_08030 [QWW18222.1]
  KKP64_06770 [QWW17987.1]
  KKP64_06765 [QWW17986.1]
GH18
  KKP64_13750 [QWW16325.1]
  KKP64_01390 [QWW17019.1]
GH18+GH20
  KKP64_00490 [QWW16873.1]
GH23
  KKP64_09255 [QWW15487.1]
  KKP64_10850 [QWW15778.1]
  KKP64_17215 [QWW18520.1]
  KKP64_16930 [QWW18513.1]
  KKP64_16110 [QWW16757.1]
GH24
  KKP64_16815 [QWW18490.1]
GH25
  KKP64_09970 [QWW15615.1]
  KKP64_10385 [QWW15692.1]
GH25+CBM50+CBM50
  KKP64_14080 [QWW16380.1]
  KKP64_13425 [QWW16264.1]
  KKP64_04840 [QWW17651.1]
GH31
  KKP64_14785 [QWW16511.1]
  KKP64_14765 [QWW16507.1]
  KKP64_02360 [QWW17195.1]
GH32
  KKP64_17255 [QWW18527.1]
  KKP64_08035 [QWW18296.1]
GH35
  KKP64_09120 [QWW15466.1]
  KKP64_09005 [QWW15445.1]
  KKP64_03805 [QWW18256.1]
GH38
  KKP64_08555 [QWW15360.1]
GH63
  KKP64_00310 (YgjK) [QWW16840.1]
GH65
  KKP64_04480 [QWW17584.1]
  KKP64_15330 [QWW16616.1]
GH73
  KKP64_11020 [QWW15810.1]
  KKP64_12320 [QWW16056.1]
  KKP64_02040 [QWW17139.1]
  KKP64_00970 [QWW16966.1]
GH73+CBM50
  KKP64_07950 [QWW18207.1]
GH73+CBM50+CBM50+CBM50+CBM50+CBM50+CBM50
  KKP64_03745 [QWW17444.1]
GH88
  KKP64_10675 [QWW15748.1]
  KKP64_10830 [QWW15775.1]
  KKP64_03800 [QWW17455.1]
GH92
  KKP64_10585 [QWW15731.1]
GH94
  KKP64_06270 [QWW17900.1]
GH105
  KKP64_01700 [QWW17077.1]
GH125
  KKP64_08560 [QWW15361.1]
GH126
  KKP64_04125 [QWW17515.1]
GH136+CBM96
  KKP64_10645 [QWW15742.1]
GH154
  KKP64_10680 [QWW15749.1]
  KKP64_03790 [QWW17453.1]
GH170
  KKP64_11420 [QWW15883.1]
  KKP64_03915 [QWW17476.1]
  KKP64_07715 [QWW18162.1]
GHnc
  KKP64_07385 [QWW18103.1]
GT2
  KKP64_11555 [QWW15908.1]
  KKP64_10480 [QWW15711.1]
  KKP64_10470 [QWW15709.1]
  KKP64_11685 [QWW15932.1]
  KKP64_10445 [QWW15704.1]
  KKP64_13980 [QWW16363.1]
  KKP64_10345 [QWW15684.1]
  KKP64_10390 [QWW15693.1]
  KKP64_10380 [QWW15691.1]
  KKP64_10415 [QWW15698.1]
  KKP64_04140 [QWW17518.1]
GT2+GT2
  KKP64_10410 [QWW15697.1]
  KKP64_11680 [QWW15931.1]
GT4
  KKP64_13875 (BgsB) [QWW16349.1]
  KKP64_13880 (BgsA) [QWW16350.1]
GT8
  KKP64_09030 [QWW15450.1]
  KKP64_09035 [QWW15451.1]
GT14
  KKP64_10365 [QWW15688.1]
GT26
  KKP64_05955 [QWW17839.1]
GT28
  KKP64_05005 (MurG) [QWW17681.1]
GT51
  KKP64_08710 [QWW15390.1]
  KKP64_03200 [QWW17338.1]
  KKP64_05830 [QWW17815.1]
GT119
  KKP64_11520 [QWW15901.1]
  KKP64_06550 [QWW17951.1]
  KKP64_11730 [QWW15941.1]
  KKP64_06555 [QWW17952.1]
GTnc
  KKP64_10475 [QWW15710.1]
PL8
  KKP64_03830 [QWW17460.1]
PL12
  KKP64_10810 [QWW15772.1]
  KKP64_02915 (fragment) [QWW18253.1]
  KKP64_02675 [QWW17246.1]
CE4
  KKP64_09085 [QWW15459.1]
CE7
  KKP64_06255 [QWW17897.1]
CE9
  KKP64_06645 (NagA) [QWW17966.1]
AA10
  KKP64_01395 [QWW17020.1]
CBM34+GH13
  KKP64_06760 [QWW17985.1]
CBM50
  KKP64_11655 [QWW15926.1]
  KKP64_07770 [QWW18172.1]
  KKP64_07390 [QWW18104.1]
  KKP64_01765 [QWW17089.1]

Together, these records describe Enterococcus faecalis 1207/14.